Regulon: LOC104805551 targets
Species: Tarenaya hassleriana
Database: PlantRegMap
Product: transcription factor TCP1
Method: promoter scan with the factor's binding motif, no further support

Genes with the motif in their promoter (1375):
LOC104798360 LOC104798380 LOC104798387 LOC104798422 LOC104798448 LOC104798465 LOC104798466 LOC104798482 LOC104798487 LOC104798489 LOC104798510 LOC104798518 LOC104798679 LOC104798693 LOC104798710 LOC104798751 LOC104798850 LOC104798873 LOC104798910 LOC104798960 LOC104798993 LOC104799039 LOC104799043 LOC104799083 LOC104799100
LOC104799142 LOC104799163 LOC104799227 LOC104799326 LOC104799331 LOC104799339 LOC104799373 LOC104799376 LOC104799392 LOC104799434 LOC104799436 LOC104799444 LOC104799449 LOC104799457 LOC104799519 LOC104799577 LOC104799583 LOC104799637 LOC104799667 LOC104799673 LOC104799691 LOC104799711 LOC104799736 LOC104799740 LOC104799752
LOC104799846 LOC104799884 LOC104799898 LOC104799913 LOC104799921 LOC104799959 LOC104799983 LOC104799985 LOC104799987 LOC104799999 LOC104800012 LOC104800053 LOC104800097 LOC104800098 LOC104800108 LOC104800124 LOC104800128 LOC104800136 LOC104800155 LOC104800160 LOC104800188 LOC104800190 LOC104800207 LOC104800236 LOC104800292
LOC104800350 LOC104800368 LOC104800407 LOC104800421 LOC104800424 LOC104800466 LOC104800483 LOC104800491 LOC104800492 LOC104800506 LOC104800549 LOC104800559 LOC104800595 LOC104800677 LOC104800698 LOC104800699 LOC104800706 LOC104800720 LOC104800725 LOC104800733 LOC104800751 LOC104800787 LOC104800815 LOC104800841 LOC104800918
LOC104800928 LOC104800929 LOC104800958 LOC104800989 LOC104801012 LOC104801015 LOC104801029 LOC104801037 LOC104801052 LOC104801053 LOC104801082 LOC104801111 LOC104801143 LOC104801146 LOC104801168 LOC104801203 LOC104801243 LOC104801256 LOC104801314 LOC104801323 LOC104801353 LOC104801365 LOC104801367 LOC104801368 LOC104801370
LOC104801384 LOC104801460 LOC104801463 LOC104801479 LOC104801544 LOC104801575 LOC104801605 LOC104801613 LOC104801646 LOC104801659 LOC104801694 LOC104801732 LOC104801739 LOC104801740 LOC104801744 LOC104801766 LOC104801823 LOC104801824 LOC104801825 LOC104801832 LOC104801907 LOC104801920 LOC104801933 LOC104801967 LOC104801989
LOC104801992 LOC104802007 LOC104802019 LOC104802049 LOC104802056 LOC104802081 LOC104802095 LOC104802099 LOC104802101 LOC104802107 LOC104802108 LOC104802120 LOC104802138 LOC104802142 LOC104802153 LOC104802155 LOC104802170 LOC104802217 LOC104802231 LOC104802236 LOC104802291 LOC104802296 LOC104802323 LOC104802325 LOC104802336
LOC104802373 LOC104802374 LOC104802465 LOC104802483 LOC104802490 LOC104802496 LOC104802522 LOC104802525 LOC104802533 LOC104802572 LOC104802589 LOC104802596 LOC104802614 LOC104802652 LOC104802715 LOC104802766 LOC104802785 LOC104802789 LOC104802817 LOC104802904 LOC104802909 LOC104802988 LOC104803006 LOC104803033 LOC104803041
LOC104803067 LOC104803072 LOC104803084 LOC104803107 LOC104803111 LOC104803167 LOC104803199 LOC104803212 LOC104803222 LOC104803268 LOC104803315 LOC104803317 LOC104803319 LOC104803327 LOC104803349 LOC104803391 LOC104803426 LOC104803430 LOC104803449 LOC104803471 LOC104803486 LOC104803495 LOC104803498 LOC104803548 LOC104803550
LOC104803564 LOC104803589 LOC104803599 LOC104803604 LOC104803711 LOC104803714 LOC104803722 LOC104803725 LOC104803738 LOC104803759 LOC104803800 LOC104803825 LOC104803835 LOC104803868 LOC104803871 LOC104803901 LOC104803951 LOC104803968 LOC104804031 LOC104804038 LOC104804039 LOC104804041 LOC104804079 LOC104804082 LOC104804083
LOC104804103 LOC104804139 LOC104804167 LOC104804229 LOC104804237 LOC104804267 LOC104804268 LOC104804301 LOC104804322 LOC104804324 LOC104804331 LOC104804332 LOC104804334 LOC104804348 LOC104804352 LOC104804357 LOC104804366 LOC104804378 LOC104804391 LOC104804458 LOC104804478 LOC104804529 LOC104804555 LOC104804564 LOC104804598
LOC104804600 LOC104804691 LOC104804723 LOC104804732 LOC104804778 LOC104804780 LOC104804782 LOC104804784 LOC104804805 LOC104804825 LOC104804832 LOC104804835 LOC104804850 LOC104804865 LOC104804868 LOC104804869 LOC104804873 LOC104804953 LOC104804975 LOC104804999 LOC104805011 LOC104805048 LOC104805056 LOC104805089 LOC104805131
LOC104805147 LOC104805193 LOC104805200 LOC104805203 LOC104805210 LOC104805256 LOC104805270 LOC104805275 LOC104805277 LOC104805314 LOC104805318 LOC104805348 LOC104805353 LOC104805366 LOC104805389 LOC104805395 LOC104805419 LOC104805468 LOC104805483 LOC104805501 LOC104805527 LOC104805539 LOC104805543 LOC104805574 LOC104805600
LOC104805617 LOC104805680 LOC104805701 LOC104805728 LOC104805761 LOC104805772 LOC104805862 LOC104805869 LOC104805876 LOC104805884 LOC104805944 LOC104805945 LOC104805953 LOC104805954 LOC104806058 LOC104806077 LOC104806096 LOC104806103 LOC104806154 LOC104806155 LOC104806157 LOC104806161 LOC104806171 LOC104806196 LOC104806204
LOC104806235 LOC104806280 LOC104806312 LOC104806313 LOC104806314 LOC104806328 LOC104806332 LOC104806351 LOC104806378 LOC104806419 LOC104806420 LOC104806459 LOC104806495 LOC104806502 LOC104806539 LOC104806547 LOC104806565 LOC104806586 LOC104806588 LOC104806589 LOC104806607 LOC104806614 LOC104806619 LOC104806622 LOC104806637
LOC104806647 LOC104806648 LOC104806658 LOC104806662 LOC104806683 LOC104806735 LOC104806778 LOC104806829 LOC104806847 LOC104806869 LOC104806870 LOC104806874 LOC104806875 LOC104806886 LOC104806890 LOC104806900 LOC104806901 LOC104806965 LOC104807016 LOC104807027 LOC104807143 LOC104807160 LOC104807200 LOC104807214 LOC104807254
LOC104807291 LOC104807295 LOC104807300 LOC104807304 LOC104807336 LOC104807364 LOC104807387 LOC104807433 LOC104807435 LOC104807462 LOC104807469 LOC104807485 LOC104807496 LOC104807501 LOC104807503 LOC104807505 LOC104807506 LOC104807543 LOC104807552 LOC104807566 LOC104807598 LOC104807613 LOC104807615 LOC104807634 LOC104807641
LOC104807675 LOC104807692 LOC104807701 LOC104807702 LOC104807703 LOC104807732 LOC104807757 LOC104807761 LOC104807773 LOC104807802 LOC104807818 LOC104807870 LOC104807878 LOC104807883 LOC104807895 LOC104807896 LOC104807945 LOC104807953 LOC104807959 LOC104807960 LOC104807988 LOC104808033 LOC104808072 LOC104808095 LOC104808097
LOC104808112 LOC104808141 LOC104808162 LOC104808198 LOC104808261 LOC104808287 LOC104808327 LOC104808335 LOC104808378 LOC104808387 LOC104808390 LOC104808400 LOC104808503 LOC104808536 LOC104808543 LOC104808671 LOC104808675 LOC104808676 LOC104808679 LOC104808680 LOC104808721 LOC104808730 LOC104808749 LOC104808811 LOC104808815
LOC104808818 LOC104808826 LOC104808862 LOC104808873 LOC104808958 LOC104808973 LOC104809011 LOC104809019 LOC104809042 LOC104809078 LOC104809179 LOC104809203 LOC104809280 LOC104809343 LOC104809380 LOC104809386 LOC104809387 LOC104809392 LOC104809394 LOC104809411 LOC104809422 LOC104809437 LOC104809482 LOC104809485 LOC104809491
LOC104809512 LOC104809517 LOC104809584 LOC104809629 LOC104809639 LOC104809702 LOC104809711 LOC104809715 LOC104809729 LOC104809751 LOC104809762 LOC104809811 LOC104809819 LOC104809850 LOC104809851 LOC104809861 LOC104809868 LOC104809873 LOC104809879 LOC104809904 LOC104809909 LOC104809944 LOC104809957 LOC104809958 LOC104810017
LOC104810019 LOC104810066 LOC104810078 LOC104810085 LOC104810170 LOC104810185 LOC104810226 LOC104810235 LOC104810253 LOC104810277 LOC104810286 LOC104810299 LOC104810310 LOC104810343 LOC104810354 LOC104810365 LOC104810410 LOC104810426 LOC104810427 LOC104810449 LOC104810455 LOC104810468 LOC104810477 LOC104810492 LOC104810506
LOC104810557 LOC104810615 LOC104810622 LOC104810662 LOC104810672 LOC104810706 LOC104810722 LOC104810758 LOC104810778 LOC104810780 LOC104810790 LOC104810808 LOC104810815 LOC104810818 LOC104810821 LOC104810828 LOC104810829 LOC104810833 LOC104810852 LOC104810859 LOC104810914 LOC104810936 LOC104810938 LOC104810946 LOC104810949
LOC104810955 LOC104811025 LOC104811055 LOC104811085 LOC104811106 LOC104811109 LOC104811155 LOC104811169 LOC104811212 LOC104811264 LOC104811322 LOC104811334 LOC104811367 LOC104811383 LOC104811461 LOC104811468 LOC104811512 LOC104811538 LOC104811601 LOC104811615 LOC104811628 LOC104811676 LOC104811678 LOC104811705 LOC104811762
LOC104811778 LOC104811811 LOC104811824 LOC104811826 LOC104811887 LOC104811889 LOC104811903 LOC104811912 LOC104812013 LOC104812045 LOC104812058 LOC104812059 LOC104812112 LOC104812145 LOC104812160 LOC104812182 LOC104812187 LOC104812206 LOC104812239 LOC104812263 LOC104812267 LOC104812278 LOC104812308 LOC104812333 LOC104812334
LOC104812339 LOC104812390 LOC104812449 LOC104812462 LOC104812475 LOC104812479 LOC104812485 LOC104812489 LOC104812491 LOC104812496 LOC104812520 LOC104812544 LOC104812614 LOC104812666 LOC104812692 LOC104812693 LOC104812716 LOC104812770 LOC104812773 LOC104812785 LOC104812797 LOC104812854 LOC104812876 LOC104812878 LOC104812886
LOC104812925 LOC104812939 LOC104813006 LOC104813043 LOC104813046 LOC104813059 LOC104813080 LOC104813086 LOC104813098 LOC104813102 LOC104813111 LOC104813118 LOC104813127 LOC104813136 LOC104813153 LOC104813156 LOC104813191 LOC104813216 LOC104813249 LOC104813258 LOC104813292 LOC104813371 LOC104813383 LOC104813394 LOC104813407
LOC104813457 LOC104813458 LOC104813459 LOC104813478 LOC104813494 LOC104813496 LOC104813508 LOC104813521 LOC104813549 LOC104813588 LOC104813604 LOC104813614 LOC104813676 LOC104813697 LOC104813723 LOC104813726 LOC104813737 LOC104813752 LOC104813768 LOC104813820 LOC104813837 LOC104813841 LOC104813843 LOC104813862 LOC104813894
LOC104813897 LOC104813904 LOC104813947 LOC104813952 LOC104813974 LOC104813998 LOC104814047 LOC104814077 LOC104814078 LOC104814086 LOC104814093 LOC104814113 LOC104814163 LOC104814170 LOC104814176 LOC104814181 LOC104814224 LOC104814240 LOC104814343 LOC104814380 LOC104814387 LOC104814424 LOC104814425 LOC104814449 LOC104814477
LOC104814486 LOC104814487 LOC104814493 LOC104814497 LOC104814504 LOC104814512 LOC104814515 LOC104814524 LOC104814527 LOC104814528 LOC104814531 LOC104814539 LOC104814570 LOC104814595 LOC104814607 LOC104814634 LOC104814688 LOC104814709 LOC104814771 LOC104814772 LOC104814795 LOC104814827 LOC104814848 LOC104814870 LOC104814884
LOC104814957 LOC104814988 LOC104815003 LOC104815010 LOC104815018 LOC104815081 LOC104815085 LOC104815090 LOC104815110 LOC104815137 LOC104815153 LOC104815187 LOC104815218 LOC104815245 LOC104815313 LOC104815319 LOC104815322 LOC104815367 LOC104815392 LOC104815395 LOC104815483 LOC104815525 LOC104815573 LOC104815574 LOC104815580
LOC104815686 LOC104815687 LOC104815710 LOC104815722 LOC104815756 LOC104815762 LOC104815784 LOC104815820 LOC104815823 LOC104815833 LOC104815850 LOC104815851 LOC104815856 LOC104815857 LOC104815870 LOC104815871 LOC104815881 LOC104815941 LOC104815942 LOC104815955 LOC104816015 LOC104816050 LOC104816110 LOC104816122 LOC104816126
LOC104816131 LOC104816172 LOC104816173 LOC104816194 LOC104816216 LOC104816240 LOC104816245 LOC104816248 LOC104816257 LOC104816258 LOC104816293 LOC104816318 LOC104816350 LOC104816366 LOC104816369 LOC104816372 LOC104816373 LOC104816410 LOC104816451 LOC104816472 LOC104816514 LOC104816528 LOC104816547 LOC104816550 LOC104816557
LOC104816571 LOC104816589 LOC104816605 LOC104816619 LOC104816626 LOC104816776 LOC104816816 LOC104816826 LOC104816830 LOC104816900 LOC104816945 LOC104816946 LOC104816947 LOC104816972 LOC104816974 LOC104816987 LOC104816992 LOC104817024 LOC104817053 LOC104817075 LOC104817092 LOC104817107 LOC104817112 LOC104817122 LOC104817148
LOC104817151 LOC104817162 LOC104817163 LOC104817169 LOC104817171 LOC104817180 LOC104817187 LOC104817188 LOC104817200 LOC104817231 LOC104817243 LOC104817262 LOC104817270 LOC104817318 LOC104817322 LOC104817355 LOC104817358 LOC104817413 LOC104817417 LOC104817445 LOC104817477 LOC104817503 LOC104817529 LOC104817533 LOC104817536
LOC104817537 LOC104817542 LOC104817550 LOC104817552 LOC104817560 LOC104817565 LOC104817569 LOC104817599 LOC104817639 LOC104817645 LOC104817660 LOC104817666 LOC104817675 LOC104817678 LOC104817683 LOC104817685 LOC104817694 LOC104817700 LOC104817739 LOC104817741 LOC104817756 LOC104817761 LOC104817763 LOC104817765 LOC104817859
LOC104817903 LOC104817986 LOC104818042 LOC104818056 LOC104818059 LOC104818090 LOC104818103 LOC104818108 LOC104818128 LOC104818140 LOC104818196 LOC104818205 LOC104818244 LOC104818253 LOC104818262 LOC104818289 LOC104818299 LOC104818319 LOC104818332 LOC104818374 LOC104818379 LOC104818384 LOC104818418 LOC104818445 LOC104818481
LOC104818489 LOC104818519 LOC104818530 LOC104818551 LOC104818598 LOC104818622 LOC104818630 LOC104818661 LOC104818671 LOC104818718 LOC104818751 LOC104818753 LOC104818800 LOC104818805 LOC104818823 LOC104818845 LOC104818860 LOC104818888 LOC104818921 LOC104818960 LOC104818966 LOC104818967 LOC104818972 LOC104818973 LOC104818976
LOC104818977 LOC104819000 LOC104819007 LOC104819034 LOC104819052 LOC104819056 LOC104819057 LOC104819129 LOC104819159 LOC104819171 LOC104819178 LOC104819186 LOC104819203 LOC104819208 LOC104819250 LOC104819271 LOC104819272 LOC104819284 LOC104819298 LOC104819322 LOC104819326 LOC104819361 LOC104819362 LOC104819386 LOC104819387
LOC104819388 LOC104819431 LOC104819448 LOC104819479 LOC104819497 LOC104819508 LOC104819533 LOC104819547 LOC104819573 LOC104819577 LOC104819602 LOC104819608 LOC104819620 LOC104819635 LOC104819654 LOC104819666 LOC104819679 LOC104819697 LOC104819719 LOC104819737 LOC104819741 LOC104819777 LOC104819862 LOC104819865 LOC104819874
LOC104819875 LOC104819878 LOC104819905 LOC104819906 LOC104819930 LOC104819935 LOC104819939 LOC104819941 LOC104819967 LOC104819973 LOC104819977 LOC104819978 LOC104820006 LOC104820037 LOC104820052 LOC104820061 LOC104820072 LOC104820129 LOC104820153 LOC104820161 LOC104820174 LOC104820175 LOC104820177 LOC104820180 LOC104820188
LOC104820213 LOC104820228 LOC104820256 LOC104820283 LOC104820287 LOC104820293 LOC104820326 LOC104820434 LOC104820500 LOC104820505 LOC104820533 LOC104820561 LOC104820637 LOC104820691 LOC104820719 LOC104820741 LOC104820742 LOC104820768 LOC104820776 LOC104820821 LOC104820928 LOC104820937 LOC104820938 LOC104820946 LOC104820954
LOC104820970 LOC104820971 LOC104820972 LOC104820984 LOC104821007 LOC104821062 LOC104821107 LOC104821114 LOC104821118 LOC104821151 LOC104821157 LOC104821169 LOC104821205 LOC104821214 LOC104821219 LOC104821260 LOC104821269 LOC104821277 LOC104821344 LOC104821345 LOC104821346 LOC104821347 LOC104821354 LOC104821355 LOC104821359
LOC104821416 LOC104821443 LOC104821489 LOC104821510 LOC104821551 LOC104821556 LOC104821634 LOC104821666 LOC104821708 LOC104821717 LOC104821737 LOC104821747 LOC104821807 LOC104821811 LOC104821870 LOC104821886 LOC104821898 LOC104821907 LOC104821916 LOC104821952 LOC104821954 LOC104821955 LOC104821959 LOC104821991 LOC104821993
LOC104821994 LOC104822023 LOC104822064 LOC104822075 LOC104822112 LOC104822141 LOC104822142 LOC104822213 LOC104822240 LOC104822383 LOC104822384 LOC104822421 LOC104822436 LOC104822489 LOC104822528 LOC104822570 LOC104822605 LOC104822610 LOC104822611 LOC104822641 LOC104822644 LOC104822663 LOC104822679 LOC104822700 LOC104822745
LOC104822759 LOC104822762 LOC104822789 LOC104822824 LOC104822851 LOC104822916 LOC104822943 LOC104822953 LOC104822955 LOC104823033 LOC104823034 LOC104823044 LOC104823049 LOC104823050 LOC104823054 LOC104823056 LOC104823103 LOC104823202 LOC104823209 LOC104823210 LOC104823211 LOC104823226 LOC104823244 LOC104823251 LOC104823304
LOC104823306 LOC104823314 LOC104823315 LOC104823336 LOC104823353 LOC104823357 LOC104823397 LOC104823400 LOC104823457 LOC104823470 LOC104823514 LOC104823524 LOC104823547 LOC104823598 LOC104823610 LOC104823672 LOC104823676 LOC104823678 LOC104823705 LOC104823709 LOC104823781 LOC104823825 LOC104823910 LOC104823951 LOC104823968
LOC104823994 LOC104824013 LOC104824027 LOC104824067 LOC104824075 LOC104824087 LOC104824096 LOC104824098 LOC104824127 LOC104824187 LOC104824197 LOC104824208 LOC104824222 LOC104824233 LOC104824240 LOC104824243 LOC104824256 LOC104824266 LOC104824267 LOC104824283 LOC104824298 LOC104824306 LOC104824343 LOC104824349 LOC104824371
LOC104824392 LOC104824436 LOC104824465 LOC104824549 LOC104824572 LOC104824580 LOC104824722 LOC104824767 LOC104824814 LOC104824824 LOC104824826 LOC104824854 LOC104824868 LOC104824887 LOC104824893 LOC104824922 LOC104824958 LOC104824970 LOC104825007 LOC104825042 LOC104825056 LOC104825094 LOC104825102 LOC104825103 LOC104825116
LOC104825122 LOC104825145 LOC104825200 LOC104825243 LOC104825279 LOC104825281 LOC104825328 LOC104825329 LOC104825346 LOC104825355 LOC104825447 LOC104825448 LOC104825454 LOC104825465 LOC104825478 LOC104825482 LOC104825483 LOC104825488 LOC104825491 LOC104825492 LOC104825509 LOC104825542 LOC104825592 LOC104825607 LOC104825642
LOC104825657 LOC104825679 LOC104825681 LOC104825700 LOC104825714 LOC104825728 LOC104825758 LOC104825768 LOC104825820 LOC104825867 LOC104825878 LOC104825939 LOC104825940 LOC104825944 LOC104825946 LOC104825947 LOC104825996 LOC104825997 LOC104826002 LOC104826008 LOC104826013 LOC104826036 LOC104826048 LOC104826049 LOC104826067
LOC104826072 LOC104826074 LOC104826085 LOC104826086 LOC104826094 LOC104826100 LOC104826103 LOC104826112 LOC104826116 LOC104826190 LOC104826195 LOC104826213 LOC104826214 LOC104826244 LOC104826245 LOC104826270 LOC104826285 LOC104826309 LOC104826325 LOC104826342 LOC104826343 LOC104826418 LOC104826466 LOC104826470 LOC104826477
LOC104826543 LOC104826544 LOC104826565 LOC104826582 LOC104826592 LOC104826593 LOC104826630 LOC104826644 LOC104826650 LOC104826653 LOC104826655 LOC104826694 LOC104826749 LOC104826770 LOC104826779 LOC104826784 LOC104826836 LOC104826851 LOC104826871 LOC104826874 LOC104826875 LOC104826889 LOC104826928 LOC104826936 LOC104826967
LOC104827009 LOC104827017 LOC104827054 LOC104827057 LOC104827085 LOC104827114 LOC104827115 LOC104827117 LOC104827124 LOC104827138 LOC104827141 LOC104827146 LOC104827177 LOC104827178 LOC104827198 LOC104827199 LOC104827218 LOC104827229 LOC104827251 LOC104827288 LOC104827357 LOC104827455 LOC104827540 LOC104827541 LOC104827615
LOC104827626 LOC104827644 LOC104827670 LOC104827673 LOC104827674 LOC104827691 LOC104827697 LOC104827698 LOC104827701 LOC104827707 LOC104827746 LOC104827747 LOC104827750 TRNAG-GCC TRNAI-AAU TRNAI-UAU TRNAL-CAA TRNAN-GUU TRNAP-CGG TRNAP-UGG TRNAR-UCU TRNAS-GCU TRNAT-AGU TRNAT-CGU TRNAW-CCA
